Selenocysteinyl-tRNA(Sec) biosynthesis in Dickeya aquatica

Class: Aminoacyl-tRNA biosynthesis. Proteins placed by automatic annotation (unreviewed entries).

Sub-pathway: L-seryl-tRNA(Sec) from L-serine and tRNA(Sec)
Step 1 of 1: serine--tRNA ligase (EC 6.1.1.11). Genes: serS (DAQ1742_02070, A0A375AAC7)
  tRNA(Ser) + L-serine + ATP = L-seryl-tRNA(Ser) + AMP + diphosphate + H(+) [RHEA:12292]
  tRNA(Sec) + L-serine + ATP = L-seryl-tRNA(Sec) + AMP + diphosphate + H(+) [RHEA:42580]
